threonine biosynthesis

Organism: Streptococcus pneumoniae D39
Source: SPNE373153Cyc 17.0 (computationally predicted pathway/genome database)

Steps:
[aspartate biosynthesis]
1. L-glutamate + oxaloacetate => L-aspartate + 2-oxoglutarate (EC 2.6.1.1; ASPAMINOTRANS-RXN)
   enzyme: aspartate aminotransferase, encoded by aspC (SPD_1373); located in cytoplasm
[homoserine biosynthesis]
2. L-aspartate + ATP => L-aspartyl-4-phosphate + ADP (EC 2.7.2.4; ASPARTATEKIN-RXN)
   enzyme: aspartate kinase, encoded by SPD_0377; located in cytoplasm
3. L-aspartyl-4-phosphate + NADPH + H+ => L-aspartate-semialdehyde + phosphate + NADP+ (EC 1.2.1.11; ASPARTATE-SEMIALDEHYDE-DEHYDROGENASE-RXN)
   enzyme: aspartate-semialdehyde dehydrogenase, encoded by asd (SPD_0900); located in cytoplasm
4. L-aspartate-semialdehyde + NAD(P)H + H+ => L-homoserine + NAD(P)+ (EC 1.1.1.3; HOMOSERDEHYDROG-RXN)
   enzyme: homoserine dehydrogenase, encoded by hom (SPD_1195); located in cytoplasm
[threonine biosynthesis from homoserine]
5. L-homoserine + ATP => H+ + O-phospho-L-homoserine + ADP (EC 2.7.1.39; HOMOSERKIN-RXN)
   enzyme: homoserine kinase, encoded by thrB (SPD_1194); located in cytoplasm
6. O-phospho-L-homoserine + H2O => phosphate + L-threonine (EC 4.2.3.1; THRESYN-RXN)
   enzyme: threonine synthase, encoded by thrC (SPD_1877); located in cytoplasm

Genes (6): aspC, SPD_0377, asd, hom, thrB, thrC

Identifier: THRESYN-PWY
Pathway class: Threonine Biosynthesis
Sub-pathways: aspartate biosynthesis; threonine biosynthesis from homoserine; homoserine biosynthesis
Evidence: computational
